Organism: Aeromonas diversa CDC 2478-85. Proteins placed by automatic annotation (unreviewed entries).

Sub-pathway: (S)-tetrahydrodipicolinate from L-aspartate
Step 1 of 4: aspartate kinase (EC 2.7.2.4). Genes: G114_17686 (N9TWQ5), G114_04343 (N9U479)
  L-aspartate + ATP = 4-phospho-L-aspartate + ADP [RHEA:23776]
Step 1 of 4: aspartate kinase (EC 2.7.2.4); homoserine dehydrogenase (EC 1.1.1.3). Genes: metL (G114_06497, N9U355)
  L-aspartate + ATP = 4-phospho-L-aspartate + ADP [RHEA:23776]
  L-homoserine + NAD(+) = L-aspartate 4-semialdehyde + NADH + H(+) [RHEA:15757]
  L-homoserine + NADP(+) = L-aspartate 4-semialdehyde + NADPH + H(+) [RHEA:15761]
Step 1 of 4: aspartate kinase (EC 2.7.2.4); homoserine dehydrogenase (EC 1.1.1.3). Genes: thrA (G114_06987, N9VM64)
  L-aspartate + ATP = 4-phospho-L-aspartate + ADP [RHEA:23776]
  L-homoserine + NADP(+) = L-aspartate 4-semialdehyde + NADPH + H(+) [RHEA:15761]
  L-homoserine + NAD(+) = L-aspartate 4-semialdehyde + NADH + H(+) [RHEA:15757]
Step 2 of 4: aspartate-semialdehyde dehydrogenase (EC 1.2.1.11). Genes: asd (G114_17866, N9VFX2)
  L-aspartate 4-semialdehyde + phosphate + NADP(+) = 4-phospho-L-aspartate + NADPH + H(+) [RHEA:24284]
Step 3 of 4: 4-hydroxy-tetrahydrodipicolinate synthase (EC 4.3.3.7). Genes: dapA (G114_02854, N9U511), dapA (G114_00985, N9U6A4)
  L-aspartate 4-semialdehyde + pyruvate = (2S,4S)-4-hydroxy-2,3,4,5-tetrahydrodipicolinate + H2O + H(+) [RHEA:34171]
Step 4 of 4: 4-hydroxy-tetrahydrodipicolinate reductase (EC 1.17.1.8). Genes: dapB (G114_03147, N9VP25)
  (S)-2,3,4,5-tetrahydrodipicolinate + NADP(+) + H2O = (2S,4S)-4-hydroxy-2,3,4,5-tetrahydrodipicolinate + NADPH + H(+) [RHEA:35331]
  (S)-2,3,4,5-tetrahydrodipicolinate + NAD(+) + H2O = (2S,4S)-4-hydroxy-2,3,4,5-tetrahydrodipicolinate + NADH + H(+) [RHEA:35323]

Sub-pathway: LL-2,6-diaminopimelate from (S)-tetrahydrodipicolinate (succinylase route)
Step 1 of 3: 2,3,4,5-tetrahydropyridine-2,6-dicarboxylate N-succinyltransferase (EC 2.3.1.117). Genes: dapD (G114_07555, N9U2B2)
  (S)-2,3,4,5-tetrahydrodipicolinate + succinyl-CoA + H2O = (S)-2-succinylamino-6-oxoheptanedioate + CoA [RHEA:17325]
Step 3 of 3: succinyl-diaminopimelate desuccinylase (EC 3.5.1.18). Genes: dapE (G114_13473, N9VIZ1)
  N-succinyl-(2S,6S)-2,6-diaminopimelate + H2O = (2S,6S)-2,6-diaminopimelate + succinate [RHEA:22608]

Sub-pathway: DL-2,6-diaminopimelate from LL-2,6-diaminopimelate
Step 1 of 1: diaminopimelate epimerase (EC 5.1.1.7). Genes: dapF (G114_11325, N9U0I0)
  (2S,6S)-2,6-diaminopimelate = meso-2,6-diaminopimelate [RHEA:15393]

Sub-pathway: L-lysine from DL-2,6-diaminopimelate
Step 1 of 1: diaminopimelate decarboxylase (EC 4.1.1.20). Genes: lysA (G114_11320, N9U099)
  meso-2,6-diaminopimelate + H(+) = L-lysine + CO2 [RHEA:15101]

Pathway: L-lysine biosynthesis via DAP pathway (amino-acid biosynthesis) in Aeromonas diversa CDC 2478-85.
